Organism: Sulfuricaulis limicola HA5, genome GCF_002355735.1 (Gammaproteobacteria); 1 of 2 orthologous groups of one pathway present.

- AceB, Malate synthase (COG2225; EC 2.3.3.9): SCL_RS09995 (WP_096361933.1, 534 aa)
Not found in this genome: AceA (COG2224)

Pathway or system: TCA cycle, glyoxylate bypass.
